Anaplerotic Reactions in Sporomusa acidovorans Mol
Subsystem of EMBL GEMs Sporomusa acidovorans Mol, a genome-scale metabolic model of Sporomusa acidovorans Mol. It holds 5 reactions and 6 genes.
The model file names no subsystems; reactions are grouped by the subsystem or pathway that their identifiers have in BiGG, VMH, KEGG or MetaCyc, so a group may be only a fragment of its pathway.

1. Malic enzyme (NAD), EC 1.1.1.39
   L-Malate + NAD+ -> CO2 + NADH + Pyruvate  (cytosol)
   Genes: WP_093796067.1

2. Malic enzyme (NADP), EC 1.1.1.40
   L-Malate + NADP+ -> CO2 + NADPH + Pyruvate  (cytosol)
   Genes: WP_093794435.1

3. Inorganic diphosphatase, EC 3.6.1.1
   H2O + Diphosphate -> H+ + 2 Phosphate  (cytosol)
   Genes: WP_093791536.1 or WP_093793365.1 or WP_093793755.1

4. Inorganic triphosphatase, EC 3.6.1.25
   H2O + Inorganic triphosphate -> H+ + Phosphate + Diphosphate  (cytosol)
   Genes: WP_093791536.1 or WP_093793365.1

5. Phosphoenolpyruvate carboxykinase, EC 4.1.1.49
   ATP + Oxaloacetate -> ADP + CO2 + Phosphoenolpyruvate  (cytosol)
   Genes: WP_093795604.1